A KEGG organism pathway
Organism: Lentilactobacillus buchneri subsp. silagei CD034 (Prokaryotes > Bacteria > Bacilli > Lentilactobacillus)
Projected from a reference pathway through KEGG orthologs, so not all of it need apply to this organism.

Genes:
- LBUCD034_0698: tRNA-Met [K14230]
- LBUCD034_0699: tRNA-Met [K14230]
- LBUCD034_0701: tRNA-Met [K14230]
- LBUCD034_0708: tRNA-Met [K14230]
- dnaK (LBUCD034_1126): chaperone protein dnaK [K04043]
- groEL (LBUCD034_1488): chaperonin GroEL [K04077; EC 5.6.1.7]

This pathway is Integrated stress response (ISR) signaling pathway - Lentilactobacillus buchneri subsp. silagei CD034.
KEGG pathway lbn04156
Class: Cellular Processes > Cell growth and death
